Phytohormone action > salicylic acid > perception and signal transduction > receptor protein (NPR3/4)
Brachypodium distachyon, MapMan bin assignment (PLAZA 5.0)

Identifier: 11.8.2.1
Parent bin: Phytohormone action > salicylic acid > perception and signal transduction

Genes assigned to this bin (2):
- LOC100832726 (BTB/POZ domain and ankyrin repeat-containing protein NPR3)
- LOC100836959 (BTB/POZ domain and ankyrin repeat-containing protein NPR2)
